A KEGG organism pathway
Organism: Ictalurus furcatus (blue catfish) (Eukaryotes > Animals > Fishes > Siluriformes)
Projected from a reference pathway through KEGG orthologs, so not all of it need apply to this organism.

Reaction sequence 1:
1) trans,trans-Farnesyl diphosphate => Presqualene diphosphate. 2 trans,trans-Farnesyl diphosphate <=> Diphosphate + Presqualene diphosphate (R00702, EC 2.5.1.21). Catalysed by farnesyl-diphosphate farnesyltransferase: fdft1 (128620817).
2) Presqualene diphosphate => Squalene. Presqualene diphosphate + NADPH + H+ <=> Diphosphate + Squalene + NADP+ (R02872, EC 2.5.1.21). Catalysed by farnesyl-diphosphate farnesyltransferase: fdft1.
3) Squalene => (S)-2,3-Epoxysqualene. Squalene + Oxygen + [Reduced NADPH---hemoprotein reductase] <=> (S)-2,3-Epoxysqualene + [Oxidized NADPH---hemoprotein reductase] + H2O (R02874, EC 1.14.14.17). Catalysed by squalene monooxygenase: sqlea (128599566).
4) (S)-2,3-Epoxysqualene <=> Lanosterol (R03199, EC 5.4.99.7). Catalysed by lanosterol synthase: lss (128609021).
5) Lanosterol => 4,4-Dimethyl-5alpha-cholesta-8,14,24-trien-3beta-ol. Lanosterol + 3 [Reduced NADPH---hemoprotein reductase] + 3 Oxygen <=> 4,4-Dimethyl-5alpha-cholesta-8,14,24-trien-3beta-ol + Formate + 3 [Oxidized NADPH---hemoprotein reductase] + 4 H2O (R05640, EC 1.14.14.154). Catalysed by sterol 14alpha-demethylase: cyp51a1 (128618520).
6) 4,4-Dimethyl-5alpha-cholesta-8,14,24-trien-3beta-ol => 14-Demethyllanosterol. 14-Demethyllanosterol + NADP+ <=> 4,4-Dimethyl-5alpha-cholesta-8,14,24-trien-3beta-ol + NADPH + H+ (R05639, EC 1.3.1.70). Catalysed by Delta14-sterol reductase: tm7sf2 (128620609); Delta14-sterol reductase (lamin-B receptor): lbr (128600906).
7) 14-Demethyllanosterol => 4alpha-Methylzymosterol-4-carboxylate. 14-Demethyllanosterol + 6 Ferrocytochrome b5 + 3 Oxygen + 6 H+ <=> 4alpha-Methylzymosterol-4-carboxylate + 6 Ferricytochrome b5 + 4 H2O (R07509, EC 1.14.18.9). Catalysed by methylsterol monooxygenase: msmo1 (128604473).
8) 4alpha-Methylzymosterol-4-carboxylate => 3-Keto-4-methylzymosterol. 4alpha-Methylzymosterol-4-carboxylate + NADP+ <=> 3-Keto-4-methylzymosterol + NADPH + H+ + CO2 (R07494, EC 1.1.1.170). Catalysed by sterol-4alpha-carboxylate 3-dehydrogenase (decarboxylating): nsdhl (128611090).
9) 3-Keto-4-methylzymosterol => 4alpha-Methylzymosterol. 3-Keto-4-methylzymosterol + NADPH + H+ <=> 4alpha-Methylzymosterol + NADP+ (R07495, EC 1.1.1.270). Catalysed by 17beta-estradiol 17-dehydrogenase / 3beta-hydroxysteroid 3-dehydrogenase: hsd17b7 (128614572).
10) 4alpha-Methylzymosterol => 4alpha-Carboxy-5alpha-cholesta-8,24-dien-3beta-ol. 4alpha-Methylzymosterol + 6 Ferrocytochrome b5 + 3 Oxygen + 6 H+ <=> 4alpha-Carboxy-5alpha-cholesta-8,24-dien-3beta-ol + 6 Ferricytochrome b5 + 4 H2O (R12403, EC 1.14.18.9). Catalysed by methylsterol monooxygenase: msmo1.
11) 4alpha-Carboxy-5alpha-cholesta-8,24-dien-3beta-ol => Zymosterone. 4alpha-Carboxy-5alpha-cholesta-8,24-dien-3beta-ol + NADP+ <=> Zymosterone + NADPH + H+ + CO2 (R12404, EC 1.1.1.170). Catalysed by sterol-4alpha-carboxylate 3-dehydrogenase (decarboxylating): nsdhl.
12) Zymosterone => Zymosterol. Zymosterone + NADPH + H+ <=> Zymosterol + NADP+ (R12405, EC 1.1.1.270). Catalysed by 17beta-estradiol 17-dehydrogenase / 3beta-hydroxysteroid 3-dehydrogenase: hsd17b7.
13) Zymosterol <=> 5alpha-Cholest-8-en-3beta-ol. Zymosterol + NADPH + H+ <=> 5alpha-Cholest-8-en-3beta-ol + NADP+ (R07498, EC 1.3.1.72). Catalysed by Delta24-sterol reductase: dhcr24 (128601091).
14) 5alpha-Cholest-8-en-3beta-ol => Lathosterol. Lathosterol <=> 5alpha-Cholest-8-en-3beta-ol (R03353, EC 5.3.3.5). Catalysed by cholestenol Delta-isomerase: ebp (128619316).
15) Lathosterol => 7-Dehydrocholesterol. Lathosterol + 2 Ferrocytochrome b5 + Oxygen + 2 H+ <=> 7-Dehydrocholesterol + 2 Ferricytochrome b5 + 2 H2O (R07215, EC 1.14.19.20). Catalysed by Delta7-sterol 5-desaturase: sc5d (128622490).
16) 7-Dehydrocholesterol => Cholesterol. Cholesterol + NAD+ <=> 7-Dehydrocholesterol + NADH + H+ (R01451, EC 1.3.1.21). Catalysed by 7-dehydrocholesterol reductase: dhcr7 (128614131). Alternatively: Cholesterol + NADP+ <=> 7-Dehydrocholesterol + NADPH + H+ (R01456, EC 1.3.1.21). Catalysed by 7-dehydrocholesterol reductase: dhcr7.

Reaction sequence 2:
1) 7-Dehydrocholesterol => Vitamin D3. 7-Dehydrocholesterol + hn <=> Vitamin D3 (R03311). Non-enzymatic.
2) Vitamin D3 => Calcidiol. Calcidiol + [Oxidized NADPH---hemoprotein reductase] + H2O <=> Vitamin D3 + [Reduced NADPH---hemoprotein reductase] + Oxygen (R03611, EC 1.14.14.24). Catalysed by vitamin D 25-hydroxylase: cyp2r1 (128613378).
3) Calcidiol => Calcitriol. Calcidiol + 2 Reduced adrenal ferredoxin + 2 H+ + Oxygen <=> Calcitriol + Oxidized adrenal ferredoxin + H2O (R03610, EC 1.14.15.18). Catalysed by calcidiol 1-monooxygenase (25-hydroxyvitamin D3 1alpha-hydroxylase): cyp27b1 (128625019).

Further reactions:
Obtusifoliol => 4alpha-Methyl-5alpha-ergosta-8,14,24(28)-trien-3beta-ol. Obtusifoliol + 3 [Reduced NADPH---hemoprotein reductase] + 3 Oxygen <=> 4alpha-Methyl-5alpha-ergosta-8,14,24(28)-trien-3beta-ol + Formate + 3 [Oxidized NADPH---hemoprotein reductase] + 4 H2O (R05731, EC 1.14.14.154). Catalysed by sterol 14alpha-demethylase: cyp51a1.
4alpha-Methyl-5alpha-ergosta-8,14,24(28)-trien-3beta-ol => 4alpha-Methylfecosterol. 4alpha-Methyl-5alpha-ergosta-8,14,24(28)-trien-3beta-ol + NADPH + H+ <=> 4alpha-Methylfecosterol + NADP+ (R07483, EC 1.3.1.70). Catalysed by Delta14-sterol reductase: tm7sf2.
4alpha-Methylfecosterol <=> 24-Methylenelophenol (R07484, EC 5.3.3.5). Catalysed by cholestenol Delta-isomerase: ebp.
Delta7-Avenasterol => 5-Dehydroavenasterol. Delta7-Avenasterol + 2 Ferrocytochrome b5 + Oxygen + 2 H+ <=> 5-Dehydroavenasterol + 2 Ferricytochrome b5 + 2 H2O (R07486, EC 1.14.19.20). Catalysed by Delta7-sterol 5-desaturase: sc5d.
5-Dehydroavenasterol <=> Isofucosterol (R07487, EC 1.3.1.21). Catalysed by 7-dehydrocholesterol reductase: dhcr7.
Isofucosterol => beta-Sitosterol. Isofucosterol + NADPH + H+ <=> beta-Sitosterol + NADP+ (R07488, EC 1.3.1.-). Catalysed by Delta24-sterol reductase: dhcr24.
Episterol => 5-Dehydroepisterol. Episterol + 2 Ferrocytochrome b5 + Oxygen + 2 H+ <=> 5-Dehydroepisterol + 2 Ferricytochrome b5 + 2 H2O (R07491, EC 1.14.19.20). Catalysed by Delta7-sterol 5-desaturase: sc5d.
5-Dehydroepisterol <=> 24-Methylenecholesterol (R07492, EC 1.3.1.21). Catalysed by 7-dehydrocholesterol reductase: dhcr7.
24-Methylenecholesterol => Campesterol. 24-Methylenecholesterol + NADPH + H+ <=> Campesterol + NADP+ (R07493, EC 1.3.1.-). Catalysed by Delta24-sterol reductase: dhcr24.
Episterol => 5,7,24(28)-Ergostatrienol. Episterol + 2 Ferrocytochrome b5 + Oxygen + 2 H+ <=> 5,7,24(28)-Ergostatrienol + 2 Ferricytochrome b5 + 2 H2O (R07505). Catalysed by Delta7-sterol 5-desaturase: sc5d.
24-Methylenecholesterol => 24-epi-Campesterol. 24-Methylenecholesterol + NADPH + H+ <=> 24-epi-Campesterol + NADP+ (R11096, EC 1.3.1.-). Catalysed by Delta24-sterol reductase: dhcr24.
Lanosterol <=> 24,25-Dihydrolanosterol. Lanosterol + NADPH + H+ <=> 24,25-Dihydrolanosterol + NADP+ (R03689, EC 1.3.1.72). Catalysed by Delta24-sterol reductase: dhcr24.
Lanosterol => 4,4-Dimethyl-5alpha-cholesta-8,14,24-trien-3beta-ol. Lanosterol + 6 Reduced ferredoxin + 6 H+ + 3 Oxygen <=> 4,4-Dimethyl-5alpha-cholesta-8,14,24-trien-3beta-ol + Formate + 6 Oxidized ferredoxin + 4 H2O (R12323, EC 1.14.15.36). Catalysed by sterol 14alpha-demethylase: cyp51a1.
14-Demethyllanosterol <=> 4,4-Dimethyl-5alpha-cholesta-8-en-3beta-ol. 14-Demethyllanosterol + NADPH + H+ <=> 4,4-Dimethyl-5alpha-cholesta-8-en-3beta-ol + NADP+ (R07499, EC 1.3.1.72). Catalysed by Delta24-sterol reductase: dhcr24.
Zymosterol <=> 5alpha-Cholesta-7,24-dien-3beta-ol (R04804, EC 5.3.3.5). Catalysed by cholestenol Delta-isomerase: ebp.
7-Dehydrodesmosterol <=> 7-Dehydrocholesterol. 7-Dehydrodesmosterol + NADPH + H+ <=> 7-Dehydrocholesterol + NADP+ (R07507, EC 1.3.1.72). Catalysed by Delta24-sterol reductase: dhcr24.
Lathosterol <=> 5alpha-Cholesta-7,24-dien-3beta-ol. Lathosterol + NADP+ <=> 5alpha-Cholesta-7,24-dien-3beta-ol + NADPH + H+ (R05703, EC 1.3.1.72). Catalysed by Delta24-sterol reductase: dhcr24.
Cholesterol <=> Desmosterol. Cholesterol + NADP+ <=> Desmosterol + H+ + NADPH (R01457, EC 1.3.1.72). Catalysed by Delta24-sterol reductase: dhcr24.
Cholesterol <=> Cholesterol ester. Acyl-CoA + Cholesterol <=> CoA + Cholesterol ester (R01461, EC 2.3.1.26). Catalysed by sterol O-acyltransferase: soat2 (128615077).
Cholesterol ester => Cholesterol. Cholesterol ester + H2O <=> Cholesterol + Fatty acid (R01462, EC 3.1.1.13). Catalysed by lysosomal acid lipase/cholesteryl ester hydrolase: lipf (128616702); bile salt-stimulated lipase: 128622516.
Calcidiol => Secalciferol. Calcidiol + 2 Reduced adrenal ferredoxin + 2 H+ + Oxygen <=> Secalciferol + 2 Oxidized adrenal ferredoxin + H2O (R09516, EC 1.14.15.16). Catalysed by vitamin D3 24-hydroxylase: cyp24a1 (128615088).
Calcitriol => Calcitetrol. Calcitriol + 2 Reduced adrenal ferredoxin + 2 H+ + Oxygen <=> Calcitetrol + 2 Oxidized adrenal ferredoxin + H2O (R09515, EC 1.14.15.16). Catalysed by vitamin D3 24-hydroxylase: cyp24a1.

The pathway described above: Steroid biosynthesis - Ictalurus furcatus (blue catfish)
KEGG pathway ifu00100
Class: Metabolism > Lipid metabolism

Modules complete in this genome:
Cholecalciferol biosynthesis (M00103)
Cholesterol biosynthesis, FPP => cholesterol (M00101)
